A KEGG organism pathway
Organism: Rattus norvegicus (rat) (Eukaryotes > Animals > Mammals > Rodents)
Genes are placed on KEGG's reference pathway by orthology. The organism may not use every step.

## Reaction sequence 1
(1) (25S)-3alpha,7alpha,12alpha-Trihydroxy-5beta-cholestan-26-oyl-CoA => (24E)-3alpha,7alpha,12alpha-Trihydroxy-5beta-cholest-24-enoyl-CoA. (25S)-3alpha,7alpha,12alpha-Trihydroxy-5beta-cholestan-26-oyl-CoA + Acceptor <=> (24E)-3alpha,7alpha,12alpha-Trihydroxy-5beta-cholest-24-enoyl-CoA + Reduced acceptor (R08735, EC 1.17.99.3). Catalysed by 3alpha,7alpha,12alpha-trihydroxy-5beta-cholestanoyl-CoA 24-hydroxylase: Acox2 (252898).
(2) (24E)-3alpha,7alpha,12alpha-Trihydroxy-5beta-cholest-24-enoyl-CoA => (24R,25R)-3alpha,7alpha,12alpha,24-Tetrahydroxy-5beta-cholestanoyl-CoA. (24R,25R)-3alpha,7alpha,12alpha,24-Tetrahydroxy-5beta-cholestanoyl-CoA <=> (24E)-3alpha,7alpha,12alpha-Trihydroxy-5beta-cholest-24-enoyl-CoA + H2O (R04813, EC 4.2.1.107). Catalysed by (3R)-3-hydroxyacyl-CoA dehydrogenase / 3a,7a,12a-trihydroxy-5b-cholest-24-enoyl-CoA hydratase / enoyl-CoA hydratase 2: Hsd17b4 (79244).
(3) (24R,25R)-3alpha,7alpha,12alpha,24-Tetrahydroxy-5beta-cholestanoyl-CoA => 3alpha,7alpha,12alpha-Trihydroxy-5beta-24-oxocholestanoyl-CoA. (24R,25R)-3alpha,7alpha,12alpha,24-Tetrahydroxy-5beta-cholestanoyl-CoA + NAD+ <=> 3alpha,7alpha,12alpha-Trihydroxy-5beta-24-oxocholestanoyl-CoA + NADH + H+ (R04812, EC 1.1.1.-). Catalysed by (3R)-3-hydroxyacyl-CoA dehydrogenase / 3a,7a,12a-trihydroxy-5b-cholest-24-enoyl-CoA hydratase / enoyl-CoA hydratase 2: Hsd17b4.
(4) 3alpha,7alpha,12alpha-Trihydroxy-5beta-24-oxocholestanoyl-CoA => Choloyl-CoA. Propanoyl-CoA + Choloyl-CoA <=> CoA + 3alpha,7alpha,12alpha-Trihydroxy-5beta-24-oxocholestanoyl-CoA (R03719, EC 2.3.1.176). Catalysed by sterol carrier protein 2: Scp2 (25541).
(5) New starting compound: (25S)-3alpha,7alpha-Dihydroxy-5beta-cholestanoyl-CoA => (24E)-3alpha,7alpha-Dihydroxy-5beta-cholest-24-enoyl-CoA. (25S)-3alpha,7alpha-Dihydroxy-5beta-cholestanoyl-CoA + Acceptor <=> (24E)-3alpha,7alpha-Dihydroxy-5beta-cholest-24-enoyl-CoA + Reduced acceptor (R08740, EC 1.17.99.3). Catalysed by 3alpha,7alpha,12alpha-trihydroxy-5beta-cholestanoyl-CoA 24-hydroxylase: Acox2.
(6) (24E)-3alpha,7alpha-Dihydroxy-5beta-cholest-24-enoyl-CoA => (24R,25R)-3alpha,7alpha,24-Trihydroxy-5beta-cholestanoyl-CoA. (24E)-3alpha,7alpha-Dihydroxy-5beta-cholest-24-enoyl-CoA + H2O <=> (24R,25R)-3alpha,7alpha,24-Trihydroxy-5beta-cholestanoyl-CoA (R04809, EC 4.2.1.107). Catalysed by (3R)-3-hydroxyacyl-CoA dehydrogenase / 3a,7a,12a-trihydroxy-5b-cholest-24-enoyl-CoA hydratase / enoyl-CoA hydratase 2: Hsd17b4.
(7) (24R,25R)-3alpha,7alpha,24-Trihydroxy-5beta-cholestanoyl-CoA => 3alpha,7alpha-Dihydroxy-5beta-24-oxocholestanoyl-CoA. (24R,25R)-3alpha,7alpha,24-Trihydroxy-5beta-cholestanoyl-CoA + NAD+ <=> 3alpha,7alpha-Dihydroxy-5beta-24-oxocholestanoyl-CoA + NADH + H+ (R04810, EC 1.1.1.-). Catalysed by (3R)-3-hydroxyacyl-CoA dehydrogenase / 3a,7a,12a-trihydroxy-5b-cholest-24-enoyl-CoA hydratase / enoyl-CoA hydratase 2: Hsd17b4.
(8) 3alpha,7alpha-Dihydroxy-5beta-24-oxocholestanoyl-CoA => Chenodeoxycholoyl-CoA. Propanoyl-CoA + Chenodeoxycholoyl-CoA <=> CoA + 3alpha,7alpha-Dihydroxy-5beta-24-oxocholestanoyl-CoA (R04811, EC 2.3.1.176). Catalysed by sterol carrier protein 2: Scp2.

## Reaction sequence 2
(1) Cholic acid => Choloyl-CoA. ATP + Cholic acid + CoA <=> AMP + Diphosphate + Choloyl-CoA (R02794, EC 6.2.1.7). Catalysed by solute carrier family 27 (fatty acid transporter), member 5: Slc27a5 (79111).
(2) Choloyl-CoA => Taurocholate. Choloyl-CoA + Taurine <=> CoA + Taurocholate (R03720, EC 2.3.1.65). Catalysed by bile acid-CoA:amino acid N-acyltransferase: Baat (29725), Acnat2 (313220), Acnat1 (681043).
(3) From the product of step 1: Choloyl-CoA => Glycocholate. Choloyl-CoA + Glycine <=> CoA + Glycocholate (R03718, EC 2.3.1.65). Catalysed by bile acid-CoA:amino acid N-acyltransferase: Baat, Acnat2, Acnat1.

## Reaction sequence 3 (genes listed for only part of it)
(1) Cholesterol => 7alpha-Hydroxycholesterol. Cholesterol + Oxygen + [Reduced NADPH---hemoprotein reductase] <=> 7alpha-Hydroxycholesterol + [Oxidized NADPH---hemoprotein reductase] + H2O (R01463, EC 1.14.14.23). Catalysed by cholesterol 7alpha-monooxygenase: Cyp7a1 (25428).
(2) 7alpha-Hydroxycholesterol => 7alpha-Hydroxycholest-4-en-3-one. 7alpha-Hydroxycholesterol + NAD+ <=> 7alpha-Hydroxycholest-4-en-3-one + NADH + H+ (R04263, EC 1.1.1.181). Catalysed by cholest-5-ene-3beta,7alpha-diol 3beta-dehydrogenase: Hsd3b7 (246211).
(3) 7alpha-Hydroxycholest-4-en-3-one => 4-Cholesten-7alpha,12alpha-diol-3-one. 7alpha-Hydroxycholest-4-en-3-one + [Reduced NADPH---hemoprotein reductase] + Oxygen <=> 4-Cholesten-7alpha,12alpha-diol-3-one + [Oxidized NADPH---hemoprotein reductase] + H2O (R04826, EC 1.14.14.139). Catalysed by sterol 12-alpha-hydroxylase: Cyp8b1 (81924).
(4) 4-Cholesten-7alpha,12alpha-diol-3-one => 7alpha,12alpha-Dihydroxy-5beta-cholestan-3-one. 7alpha,12alpha-Dihydroxy-5beta-cholestan-3-one + NADP+ <=> 4-Cholesten-7alpha,12alpha-diol-3-one + NADPH + H+ (R04823, EC 1.3.1.3). Catalysed by 3-oxo-5-beta-steroid 4-dehydrogenase: Akr1d1 (192242).
(5) 7alpha,12alpha-Dihydroxy-5beta-cholestan-3-one => 3alpha,7alpha,12alpha-Trihydroxy-5beta-cholestane. Reaction R04824 or R04825. No gene is listed for this step.
(6) 3alpha,7alpha,12alpha-Trihydroxy-5beta-cholestane => 3alpha,7alpha,12alpha,26-Tetrahydroxy-5beta-cholestane. 3alpha,7alpha,12alpha-Trihydroxy-5beta-cholestane + Oxygen + 2 H+ + 2 Reduced adrenal ferredoxin <=> 3alpha,7alpha,12alpha,26-Tetrahydroxy-5beta-cholestane + H2O + 2 Oxidized adrenal ferredoxin (R04807, EC 1.14.15.15). Catalysed by cholestanetriol 26-monooxygenase: Cyp27a1 (301517).
(7) 3alpha,7alpha,12alpha,26-Tetrahydroxy-5beta-cholestane <=> 3alpha,7alpha,12alpha-Trihydroxy-5beta-cholestan-26-al (R08759, EC 1.14.15.15). Catalysed by cholestanetriol 26-monooxygenase: Cyp27a1.
(8) 3alpha,7alpha,12alpha-Trihydroxy-5beta-cholestan-26-al => 3alpha,7alpha,12alpha-Trihydroxy-5beta-cholestanoate. 3alpha,7alpha,12alpha-Trihydroxy-5beta-cholestan-26-al + Oxygen + 2 H+ + 2 Reduced adrenal ferredoxin <=> 3alpha,7alpha,12alpha-Trihydroxy-5beta-cholestanoate + H2O + 2 Oxidized adrenal ferredoxin (R08761, EC 1.14.15.15). Catalysed by cholestanetriol 26-monooxygenase: Cyp27a1.
(9) 3alpha,7alpha,12alpha-Trihydroxy-5beta-cholestanoate => (25R)-3alpha,7alpha,12alpha-Trihydroxy-5beta-cholestan-26-oyl-CoA. 3alpha,7alpha,12alpha-Trihydroxy-5beta-cholestanoate + ATP + CoA <=> (25R)-3alpha,7alpha,12alpha-Trihydroxy-5beta-cholestan-26-oyl-CoA + AMP + Diphosphate (R08733, EC 6.2.1.7). Catalysed by solute carrier family 27 (fatty acid transporter), member 5: Slc27a5.
(10) (25R)-3alpha,7alpha,12alpha-Trihydroxy-5beta-cholestan-26-oyl-CoA <=> (25S)-3alpha,7alpha,12alpha-Trihydroxy-5beta-cholestan-26-oyl-CoA (R08734, EC 5.1.99.4). Catalysed by alpha-methylacyl-CoA racemase: Amacr (25284).
(11) (25S)-3alpha,7alpha,12alpha-Trihydroxy-5beta-cholestan-26-oyl-CoA => (24E)-3alpha,7alpha,12alpha-Trihydroxy-5beta-cholest-24-enoyl-CoA. Reaction R08735 (Acox2), as in step 1 of reaction sequence 1.
(12) (24E)-3alpha,7alpha,12alpha-Trihydroxy-5beta-cholest-24-enoyl-CoA => (24R,25R)-3alpha,7alpha,12alpha,24-Tetrahydroxy-5beta-cholestanoyl-CoA. Reaction R04813 (Hsd17b4), as in step 2 of reaction sequence 1.
(13) (24R,25R)-3alpha,7alpha,12alpha,24-Tetrahydroxy-5beta-cholestanoyl-CoA => 3alpha,7alpha,12alpha-Trihydroxy-5beta-24-oxocholestanoyl-CoA. Reaction R04812 (Hsd17b4), as in step 3 of reaction sequence 1.
(14) 3alpha,7alpha,12alpha-Trihydroxy-5beta-24-oxocholestanoyl-CoA => Choloyl-CoA. Reaction R03719 (Scp2), as in step 4 of reaction sequence 1.
(15) Choloyl-CoA => Cholic acid. Choloyl-CoA + H2O <=> Cholic acid + CoA (R07296, EC 3.1.2.27). Catalysed by bile acid-CoA:amino acid N-acyltransferase: Baat, Acnat2, Acnat1; acyl-CoA thioesterase 8: Acot8 (170588).
(16) From the product of step 2: 7alpha-Hydroxycholest-4-en-3-one => 7alpha-Hydroxy-5beta-cholestan-3-one. 7alpha-Hydroxy-5beta-cholestan-3-one + NADP+ <=> 7alpha-Hydroxycholest-4-en-3-one + NADPH + H+ (R04817, EC 1.3.1.3). Catalysed by 3-oxo-5-beta-steroid 4-dehydrogenase: Akr1d1.
(17) 7alpha-Hydroxy-5beta-cholestan-3-one => 3alpha,7alpha-Dihydroxy-5beta-cholestane. Reaction R04818 or R04819. No gene is listed for this step.
(18) 3alpha,7alpha-Dihydroxy-5beta-cholestane => 3alpha,7alpha,26-Trihydroxy-5beta-cholestane. 3alpha,7alpha-Dihydroxy-5beta-cholestane + Oxygen + 2 H+ + 2 Reduced adrenal ferredoxin <=> 3alpha,7alpha,26-Trihydroxy-5beta-cholestane + H2O + 2 Oxidized adrenal ferredoxin (R04806, EC 1.14.15.15). Catalysed by cholestanetriol 26-monooxygenase: Cyp27a1.
(19) 3alpha,7alpha,26-Trihydroxy-5beta-cholestane <=> 3alpha,7alpha-Dihydroxy-5beta-cholestan-26-al (R08758, EC 1.14.15.15). Catalysed by cholestanetriol 26-monooxygenase: Cyp27a1.
(20) 3alpha,7alpha-Dihydroxy-5beta-cholestan-26-al => 3alpha,7alpha-Dihydroxy-5beta-cholestanate. 3alpha,7alpha-Dihydroxy-5beta-cholestan-26-al + Oxygen + 2 H+ + 2 Reduced adrenal ferredoxin <=> 3alpha,7alpha-Dihydroxy-5beta-cholestanate + H2O + 2 Oxidized adrenal ferredoxin (R08760, EC 1.14.15.15). Catalysed by cholestanetriol 26-monooxygenase: Cyp27a1.
(21) 3alpha,7alpha-Dihydroxy-5beta-cholestanate => (25R)-3alpha,7alpha-Dihydroxy-5beta-cholestanoyl-CoA. 3alpha,7alpha-Dihydroxy-5beta-cholestanate + ATP + CoA <=> (25R)-3alpha,7alpha-Dihydroxy-5beta-cholestanoyl-CoA + AMP + Diphosphate (R08738, EC 6.2.1.7). Catalysed by solute carrier family 27 (fatty acid transporter), member 5: Slc27a5.
(22) (25R)-3alpha,7alpha-Dihydroxy-5beta-cholestanoyl-CoA <=> (25S)-3alpha,7alpha-Dihydroxy-5beta-cholestanoyl-CoA (R08739, EC 5.1.99.4). Catalysed by alpha-methylacyl-CoA racemase: Amacr.
(23) (25S)-3alpha,7alpha-Dihydroxy-5beta-cholestanoyl-CoA => (24E)-3alpha,7alpha-Dihydroxy-5beta-cholest-24-enoyl-CoA. Reaction R08740 (Acox2), as in step 5 of reaction sequence 1.
(24) (24E)-3alpha,7alpha-Dihydroxy-5beta-cholest-24-enoyl-CoA => (24R,25R)-3alpha,7alpha,24-Trihydroxy-5beta-cholestanoyl-CoA. Reaction R04809 (Hsd17b4), as in step 6 of reaction sequence 1.
(25) (24R,25R)-3alpha,7alpha,24-Trihydroxy-5beta-cholestanoyl-CoA => 3alpha,7alpha-Dihydroxy-5beta-24-oxocholestanoyl-CoA. Reaction R04810 (Hsd17b4), as in step 7 of reaction sequence 1.
(26) 3alpha,7alpha-Dihydroxy-5beta-24-oxocholestanoyl-CoA => Chenodeoxycholoyl-CoA. Reaction R04811 (Scp2), as in step 8 of reaction sequence 1.
(27) Chenodeoxycholoyl-CoA => Chenodeoxycholate. Chenodeoxycholate + CoA <=> Chenodeoxycholoyl-CoA + H2O (R03974, EC 3.1.2.27). Catalysed by bile acid-CoA:amino acid N-acyltransferase: Baat, Acnat2, Acnat1; acyl-CoA thioesterase 8: Acot8.

## Further reactions
Cholesterol => Cerebrosterol. Cholesterol + [Reduced NADPH---hemoprotein reductase] + Oxygen <=> Cerebrosterol + [Oxidized NADPH---hemoprotein reductase] + H2O (R07207, EC 1.14.14.25). Catalysed by cholesterol 24-hydroxylase: Cyp46a1 (362782).
Cerebrosterol => (24S)-Cholest-5-ene-3beta,7alpha,24-triol. Cerebrosterol + [Reduced NADPH---hemoprotein reductase] + Oxygen <=> (24S)-Cholest-5-ene-3beta,7alpha,24-triol + [Oxidized NADPH---hemoprotein reductase] + H2O (R07208, EC 1.14.14.26). Catalysed by 24-hydroxycholesterol 7alpha-hydroxylase: Cyp39a1 (301264).
(24S)-Cholest-5-ene-3beta,7alpha,24-triol => 7alpha,24-Dihydroxy-4-cholesten-3-one. (24S)-Cholest-5-ene-3beta,7alpha,24-triol + NAD+ <=> 7alpha,24-Dihydroxy-4-cholesten-3-one + NADH + H+ (R08721, EC 1.1.1.181). Catalysed by cholest-5-ene-3beta,7alpha-diol 3beta-dehydrogenase: Hsd3b7.
Cholesterol => 25-Hydroxycholesterol. Cholesterol + Reduced acceptor + Oxygen <=> 25-Hydroxycholesterol + Acceptor + H2O (R07218, EC 1.14.99.38). Catalysed by cholesterol 25-hydroxylase: Ch25h (309527).
25-Hydroxycholesterol => Cholest-5-ene-3beta,7alpha,25-triol. 25-Hydroxycholesterol + [Reduced NADPH---hemoprotein reductase] + Oxygen <=> Cholest-5-ene-3beta,7alpha,25-triol + [Oxidized NADPH---hemoprotein reductase] + H2O (R07209, EC 1.14.14.29). Catalysed by 25/26-hydroxycholesterol 7alpha-hydroxylase: Cyp7b1 (25429).
Cholest-5-ene-3beta,7alpha,25-triol => 7alpha,25-Dihydroxy-4-cholesten-3-one. Cholest-5-ene-3beta,7alpha,25-triol + NAD+ <=> 7alpha,25-Dihydroxy-4-cholesten-3-one + NADH + H+ (R08723, EC 1.1.1.181). Catalysed by cholest-5-ene-3beta,7alpha-diol 3beta-dehydrogenase: Hsd3b7.
Cholesterol => Cholest-5-ene-3beta,26-diol. Cholesterol + Oxygen + 2 H+ + 2 Reduced adrenal ferredoxin <=> Cholest-5-ene-3beta,26-diol + H2O + 2 Oxidized adrenal ferredoxin (R08505, EC 1.14.15.15). Catalysed by cholestanetriol 26-monooxygenase: Cyp27a1.
Cholest-5-ene-3beta,26-diol => 7alpha,27-Dihydroxycholesterol. Cholest-5-ene-3beta,26-diol + [Reduced NADPH---hemoprotein reductase] + Oxygen <=> 7alpha,27-Dihydroxycholesterol + [Oxidized NADPH---hemoprotein reductase] + H2O (R07372, EC 1.14.14.23, 1.14.14.29). Catalysed by cholesterol 7alpha-monooxygenase: Cyp7a1; 25/26-hydroxycholesterol 7alpha-hydroxylase: Cyp7b1.
7alpha,27-Dihydroxycholesterol => 7alpha,26-Dihydroxy-4-cholesten-3-one. 7alpha,27-Dihydroxycholesterol + NAD+ <=> 7alpha,26-Dihydroxy-4-cholesten-3-one + NADH + H+ (R08724, EC 1.1.1.181). Catalysed by cholest-5-ene-3beta,7alpha-diol 3beta-dehydrogenase: Hsd3b7.
3beta-Hydroxy-5-cholestenoate => 3beta,7alpha-Dihydroxy-5-cholestenoate. 3beta-Hydroxy-5-cholestenoate + Oxygen + NADPH + H+ <=> 3beta,7alpha-Dihydroxy-5-cholestenoate + NADP+ + H2O (R08727, EC 1.14.14.29). Catalysed by 25/26-hydroxycholesterol 7alpha-hydroxylase: Cyp7b1.
3beta,7alpha-Dihydroxy-5-cholestenoate => 7alpha-Hydroxy-3-oxo-4-cholestenoate. 3beta,7alpha-Dihydroxy-5-cholestenoate + NAD+ <=> 7alpha-Hydroxy-3-oxo-4-cholestenoate + NADH + H+ (R08728, EC 1.1.1.181). Catalysed by cholest-5-ene-3beta,7alpha-diol 3beta-dehydrogenase: Hsd3b7.
3alpha,7alpha-Dihydroxy-5beta-cholestane => 3alpha,7alpha,12alpha-Trihydroxy-5beta-cholestane. 3alpha,7alpha-Dihydroxy-5beta-cholestane + [Reduced NADPH---hemoprotein reductase] + Oxygen <=> 3alpha,7alpha,12alpha-Trihydroxy-5beta-cholestane + [Oxidized NADPH---hemoprotein reductase] + H2O (R07204, EC 1.14.14.139). Catalysed by sterol 12-alpha-hydroxylase: Cyp8b1.
Glycine + Chenodeoxycholoyl-CoA => Glycochenodeoxycholate. Chenodeoxycholoyl-CoA + Glycine <=> Glycochenodeoxycholate + CoA (R08744, EC 2.3.1.65). Catalysed by bile acid-CoA:amino acid N-acyltransferase: Baat, Acnat2, Acnat1.
Chenodeoxycholate => Chenodeoxycholoyl-CoA. Chenodeoxycholoyl-CoA + AMP + Diphosphate <=> Chenodeoxycholate + CoA + ATP (R08743, EC 6.2.1.7). Catalysed by solute carrier family 27 (fatty acid transporter), member 5: Slc27a5.
Taurine + Chenodeoxycholoyl-CoA => Taurochenodeoxycholate. Chenodeoxycholoyl-CoA + Taurine <=> Taurochenodeoxycholate + CoA (R08745, EC 2.3.1.65). Catalysed by bile acid-CoA:amino acid N-acyltransferase: Baat, Acnat2, Acnat1.

## Compounds on the reference map, across all species
Glycine; Cholesterol; Taurine; Cholic acid; 3alpha,7alpha,12alpha-Trihydroxy-5beta-cholestan-26-al; Choloyl-CoA; Glycocholate; Chenodeoxycholate; 7alpha-Hydroxycholesterol; 3alpha,7alpha-Dihydroxy-5beta-cholestanate; 3alpha,7alpha,12alpha-Trihydroxy-5beta-cholestanoate; Taurocholate; Chenodeoxycholoyl-CoA; 3alpha,7alpha,26-Trihydroxy-5beta-cholestane; 3alpha,7alpha-Dihydroxy-5beta-cholestan-26-al; 3alpha,7alpha,12alpha,26-Tetrahydroxy-5beta-cholestane; (24E)-3alpha,7alpha-Dihydroxy-5beta-cholest-24-enoyl-CoA; (24R,25R)-3alpha,7alpha,24-Trihydroxy-5beta-cholestanoyl-CoA; 3alpha,7alpha-Dihydroxy-5beta-24-oxocholestanoyl-CoA; 7alpha-Hydroxy-5beta-cholestan-3-one; 3alpha,7alpha-Dihydroxy-5beta-cholestane; 7alpha,12alpha-Dihydroxy-5beta-cholestan-3-one; 3alpha,7alpha,12alpha-Trihydroxy-5beta-cholestane; 7alpha-Hydroxycholest-4-en-3-one; (24E)-3alpha,7alpha,12alpha-Trihydroxy-5beta-cholest-24-enoyl-CoA; Taurochenodeoxycholate; Glycochenodeoxycholate; 3alpha,7alpha,12alpha-Trihydroxy-5beta-24-oxocholestanoyl-CoA; 5beta-Cyprinolsulfate; 7alpha,27-Dihydroxycholesterol; Cerebrosterol; (24S)-Cholest-5-ene-3beta,7alpha,24-triol; 25-Hydroxycholesterol; Cholest-5-ene-3beta,7alpha,25-triol; Cholest-5-ene-3beta,26-diol; (25R)-3alpha,7alpha,12alpha-Trihydroxy-5beta-cholestan-26-oyl-CoA; (24R,25R)-3alpha,7alpha,12alpha,24-Tetrahydroxy-5beta-cholestanoyl-CoA; 7alpha,24-Dihydroxy-4-cholesten-3-one; 7alpha,25-Dihydroxy-4-cholesten-3-one; 3beta-Hydroxy-5-cholestenoate; 3beta,7alpha-Dihydroxy-5-cholestenoate; 7alpha,26-Dihydroxy-4-cholesten-3-one; 7alpha-Hydroxy-3-oxo-4-cholestenoate; 4-Cholesten-7alpha,12alpha-diol-3-one; (25S)-3alpha,7alpha,12alpha-Trihydroxy-5beta-cholestan-26-oyl-CoA; (25R)-3alpha,7alpha-Dihydroxy-5beta-cholestanoyl-CoA; (25S)-3alpha,7alpha-Dihydroxy-5beta-cholestanoyl-CoA

Name of this pathway: Primary bile acid biosynthesis - Rattus norvegicus (rat)
KEGG pathway rno00120
Class: Metabolism > Lipid metabolism

Bile acids are steroid carboxylic acids derived from cholesterol in vertebrates. The primary bile acids, cholic acid and chenodeoxycholic acid, are synthesized in the liver and conjugated with taurine or glycine before secretion via bile into the intestine. The conversion from cholesterol to cholic and chenodeoxycholic acids involves four steps: 1) the initiation of synthesis by 7alpha-hydroxylation of sterol precursors, 2) further modifications to the ring structures, 3) side-chain oxidation and shortening (cleavage) by three carbons, and 4) conjugation of the bile acid with taurine or glycine.

## Modules complete in this genome
Conjugated bile acid biosynthesis, cholate => taurocholate/glycocholate (M00106)
beta-Oxidation, peroxisome, tri/dihydroxycholestanoyl-CoA => choloyl/chenodeoxycholoyl-CoA (M00862)

## Related pathways
Steroid biosynthesis

## References
Russell DW. The enzymes, regulation, and genetics of bile acid synthesis. Annu Rev Biochem 72:137-74 (2003) doi:10.1146/annurev.biochem.72.121801.161712
Norlin M and Wikvall K. Enzymes in the conversion of cholesterol into bile acids. Curr Mol Med 7:199-218 (2007) doi:10.2174/156652407780059168
Vlahcevic ZR et al. Regulation of bile acid biosynthesis. Gastroenterol Clin North Am 28:1-25, v (1999) doi:10.1016/S0889-8553(05)70041-8
Pellicoro A and Faber KN. Review article: The function and regulation of proteins involved in bile salt biosynthesis and transport. Aliment Pharmacol Ther 26 Suppl 2:149-60 (2007) doi:10.1111/j.1365-2036.2007.03522.x
Hofmann AF and Hagey LR. Bile acids: chemistry, pathochemistry, biology, pathobiology, and therapeutics. Cell Mol Life Sci 65:2461-83 (2008) doi:10.1007/s00018-008-7568-6
Schwarz M et al. The bile acid synthetic gene 3beta-hydroxy-Delta(5)-C(27)-steroid oxidoreductase is mutated in progressive intrahepatic cholestasis. J Clin Invest 106:1175-84 (2000) doi:10.1172/JCI10902
Ridlon JM et al. Bile salt biotransformations by human intestinal bacteria. J Lipid Res 47:241-59 (2006) doi:10.1194/jlr.R500013-JLR200
Bortolini O et al. Biotransformations on steroid nucleus of bile acids. Steroids 62:564-77 (1997) PMID:9292932
